MapMan bin: Cell cycle organisation > cytokinesis > cell-plate formation
Species: Tarenaya hassleriana
Database: MapMan bin assignment (PLAZA 5.0)
Identifier: 13.4.2
Parent bin: Cell cycle organisation > cytokinesis
Child terms with annotated genes: Cell cycle organisation > cytokinesis > cell-plate formation > protein kinase (alpha-AURORA/AUR) (2); Cell cycle organisation > cytokinesis > cell-plate formation > alpha-AURORA kinase activator (TPXL2/3) (2); Cell cycle organisation > cytokinesis > cell-plate formation > SNARE cell-plate vesicle fusion complex (15); Cell cycle organisation > cytokinesis > cell-plate formation > cell-plate-SNARE assembly protein (SEC11/KEULE) (4); Cell cycle organisation > cytokinesis > cell-plate formation > cell plate maturation factor (AIR9) (2); Cell cycle organisation > cytokinesis > cell-plate formation > phragmoplastin (DRP1) (7); Cell cycle organisation > cytokinesis > cell-plate formation > phragmoplastin-interacting factor (PHIP1) (1)

Cell cycle organisation > cytokinesis > cell-plate formation > protein kinase (alpha-AURORA/AUR) (2):
- THA.LOC104818594
- THA.LOC104803801

Cell cycle organisation > cytokinesis > cell-plate formation > alpha-AURORA kinase activator (TPXL2/3) (2):
THA.LOC104813006, THA.LOC104806354

Cell cycle organisation > cytokinesis > cell-plate formation > SNARE cell-plate vesicle fusion complex (15):
- THA.LOC104802041
- THA.LOC104816025
- THA.LOC104826114
- THA.LOC104805796
- THA.LOC104807941
- THA.LOC104799495
- THA.LOC104818957
- THA.LOC104826116
- THA.LOC104802679
- THA.LOC104817305
- THA.LOC104801035
- THA.LOC104801038
- THA.LOC104814456
- THA.LOC104821771
- THA.LOC104816328

Cell cycle organisation > cytokinesis > cell-plate formation > cell-plate-SNARE assembly protein (SEC11/KEULE) (4):
- THA.LOC104801480
- THA.LOC104806350
- THA.LOC104809441
- THA.LOC104818382

Cell cycle organisation > cytokinesis > cell-plate formation > cell plate maturation factor (AIR9) (2):
- THA.LOC104798608
- THA.LOC104813323

Cell cycle organisation > cytokinesis > cell-plate formation > phragmoplastin (DRP1) (7):
- THA.LOC104823660
- THA.LOC104827582
- THA.LOC104802509
- THA.LOC104809328
- THA.LOC104824125
- THA.LOC104809333
- THA.LOC104817640

Cell cycle organisation > cytokinesis > cell-plate formation > phragmoplastin-interacting factor (PHIP1) (1):
- THA.LOC104824082
